Heme synthesis in Bifidobacterium adolescentis ERR2230053
Subsystem of AGORA2 Bifidobacterium adolescentis ERR2230053, a genome-scale metabolic model of Bifidobacterium adolescentis ERR2230053, version 2.01. It holds 7 reactions and 2 genes.

1. Ferrochelatase, Cytosol
   Fe2+ + Protoporphyrin -> 2 H+ + Protoheme  (cytosol)

2. glutamate-1-semialdehyde aminotransferase, EC 5.4.3.8
   L-Glutamate 1-semialdehyde <-> 5-Amino-4-oxopentanoate  (cytosol)

3. Porphobilinogen Synthase, EC 4.2.1.24
   2 5-Amino-4-oxopentanoate -> 2 H2O + H+ + Porphobilinogen  (cytosol)

4. Hydroxymethylbilane Synthase, EC 2.5.1.61, 4.3.1.8
   H2O + 4 Porphobilinogen -> Hydroxymethylbilane + 4 Ammonium  (cytosol)

5. Uroporphyrinogen-Iii Synthase, EC 4.2.1.75
   Hydroxymethylbilane -> H2O + Uroporphyrinogen III  (cytosol)

6. Uroporphyrinogen Decarboxylase (Uroporphyrinogen Iii), EC 4.1.1.37
   4 H+ + Uroporphyrinogen III -> 4 CO2 + Coproporphyrinogen III  (cytosol)

7. Coproporphyrinogen Oxidase (O2 Required), EC 1.3.3.3
   Coproporphyrinogen III + 2 H+ + O2 -> 2 CO2 + 2 H2O + Protoporphyrinogen IX  (cytosol)
   Genes: ERR2230053.contigs.RAST.CDS.2780 or ERR2230053.contigs.RAST.CDS.2198

Genes: ERR2230053.contigs.RAST.CDS.2780, ERR2230053.contigs.RAST.CDS.2198